One subsystem of Path2Models BMID000000142062, a genome-scale metabolic model of Xanthomonas axonopodis Xac29-1: 17 reactions and 19 genes.
The model assigns no subsystems; reactions are grouped by the KEGG pathway of their KEGG reaction, so a group may be only a fragment of its pathway. Arrows are two-way because the pipeline did not curate directions.

- H2O + crotonoyl-CoA(4-) ⇌ (S)-3-hydroxybutanoyl-CoA(4-) in the intracellular. (S)-3-Hydroxybutanoyl-CoA hydro-lyase (EC 4.2.1.-, 4.2.1.116, 4.2.1.17, 4.2.1.55), encoded by XAC29_06645 or XAC29_07980.
- H(+) + acetoacetyl-CoA(4-) + NADPH ⇌ (S)-3-hydroxybutanoyl-CoA(4-) + NADP(+) in the intracellular. (S)-3-Hydroxybutanoyl-CoA:NADP+ oxidoreductase (EC 1.1.1.157, 1.1.1.35), encoded by XAC29_06645 or XAC29_10195.
- H2O + 3,4-dihydroxybenzoate + NADP(+) ⇌ H(+) + 4-hydroxybenzoate + dioxygen + NADPH in the intracellular. 4-hydroxybenzoate,NADPH:oxygen oxidoreductase (3-hydroxylating) (EC 1.14.13.2, 1.14.13.33), encoded by XAC29_01840.
- H2O + 3,4-dihydroxybenzoate + NAD(+) ⇌ H(+) + NADH(2-) + 4-hydroxybenzoate + dioxygen in the intracellular. 4-hydroxybenzoate,NADH:oxygen oxidoreductase (3-hydroxylating) (EC 1.14.13.33), encoded by XAC29_01840.
- H(+) + NADH(2-) + benzene + dioxygen ⇌ cis-1,2-dihydrobenzene-1,2-diol + NAD(+) in the intracellular. benzene,NADH:oxygene 1,2-oxidoreductase (EC 1.14.12.3), encoded by XAC29_14950.
- 2 H(+) + 3-carboxy-cis,cis-muconate(3-) ⇌ 3,4-dihydroxybenzoate + dioxygen in the intracellular. Protocatechuate:oxygen 3,4-oxidoreductase (decyclizing) (EC 1.13.11.3), encoded by XAC29_01895 or XAC29_01900.
- H(+) + 4-Carboxy-2-hydroxymuconate semialdehyde ⇌ 3,4-dihydroxybenzoate + dioxygen in the intracellular. Protocatechuate:oxygen 4,5-oxidoreductase (decyclizing) (EC 1.13.11.8), encoded by XAC29_04470 or XAC29_04475.
- CoA + acetoacetyl-CoA(4-) ⇌ 2 acetyl-CoA(4-) in the intracellular. Acetyl-CoA:acetyl-CoA C-acetyltransferase (EC 2.3.1.16, 2.3.1.9), encoded by XAC29_01100 or XAC29_06800.
- CoA + 3-oxoadipyl-CoA(5-) ⇌ acetyl-CoA(4-) + succinyl-CoA(5-) in the intracellular. Succinyl-CoA:acetyl-CoA C-acyltransferase (EC 2.3.1.-, 2.3.1.16, 2.3.1.174), encoded by XAC29_01890.
- H2O + 2-Hydroxy-2,4-pentadienoate ⇌ 4-hydroxy-2-oxopentanoate in the intracellular. R02601 (EC 4.2.1.-, 4.2.1.80), encoded by XAC29_00830.
- pyruvate + oxaloacetate ⇌ 2-hydroxy-4-oxobutane-1,2,4-tricarboxylate in the intracellular. 4-carboxy-4-hydroxy-2-oxoadipate oxaloacetate-lyase (pyruvate-forming) (EC 4.1.3.17, 4.1.3.-), encoded by XAC29_20920.
- (1E)-4-oxobut-1-ene-1,2,4-tricarboxylate + H2O ⇌ 2-hydroxy-4-oxobutane-1,2,4-tricarboxylate in the intracellular. R04399 (EC 4.2.1.-, 4.2.1.83), encoded by XAC29_20930.
- 2 pyruvate ⇌ 4-hydroxy-4-methyl-2-oxoglutarate(2-) in the intracellular. 4-hydroxy-4-methyl-2-oxoglutarate pyruvate-lyase (pyruvate-forming) (EC 4.1.3.17), encoded by XAC29_20920.
- H(+) + 3-carboxy-cis,cis-muconate(3-) ⇌ 2-(carboxylatomethyl)-5-oxo-2,5-dihydro-2-furoate(2-) in the intracellular. 2-Carboxy-2,5-dihydro-5-oxofuran-2-acetate lyase (decyclizing) (EC 5.5.1.2), encoded by XAC29_01905.
- H(+) + 2-(carboxylatomethyl)-5-oxo-2,5-dihydro-2-furoate(2-) ⇌ CO(2) + 5-oxo-4,5-dihydro-2-furylacetate in the intracellular. 4-Carboxymuconolactone carboxy-lyase (EC 4.1.1.44), encoded by XAC29_01915.
- H2O + 5-oxo-4,5-dihydro-2-furylacetate ⇌ H(+) + 3-oxoadipate in the intracellular. 4-carboxymethylbut-3-en-4-olide enol-lactonohydrolase (EC 3.1.1.24), encoded by XAC29_01910.
- (1E)-4-oxobut-1-ene-1,2,4-tricarboxylate ⇌ (1E)-4-oxobut-1-ene-1,2,4-tricarboxylate in the intracellular. R07839 (EC 5.3.3.16), encoded by XAC29_20925.

Subsystem: Benzoate degradation